AGE-RAGE signaling pathway in diabetic complications - Balaenoptera acutorostrata scammoni (minke whale)
KEGG pathway bacu04933
Organism: Balaenoptera acutorostrata scammoni (minke whale) (Eukaryotes > Animals > Mammals > Artiodactyla)
Derived from the reference map by orthology, which does not show that the pathway is active here.
Class: Human Diseases > Endocrine and metabolic disease

## Interactions and regulation (reference wiring, genes placed by orthology)
AGT activates AGTR1.
AGTR1 indirectly activates TGFB2/TGFB3 and TGFB1.
TGFB1 activates TGFBR2.
TGFB2/TGFB3 activates TGFBR2.
TGFBR1 phosphorylates SMAD2/SMAD3.
SMAD2/SMAD3 activates SMAD4.
Calcium cation activates PRKCA group (PRKCA, PRKCB, PRKCD, PRKCE, PRKCZ).
PRKCA group indirectly activates MAPK1/MAPK3, MAPK13 group (MAPK13, MAPK14, MAPK11, MAPK12, 102999798 [P38]) and MAPK8/MAPK9/MAPK10 by phosphorylation.
PRKCA group indirectly activates NOX1/CYBB/NOX4.
MAPK13 group indirectly activates JUN/103014668 [JUN] and RELA/NFKB1.
MAPK13 group indirectly activates SMAD2/SMAD3 by phosphorylation.
JUN/103014668 [JUN] induces expression of TGFB1, AGER, VEGFA group (VEGFA, VEGFB, VEGFD, VEGFC), CCL2, SERPINE1, SELE, VCAM1, ICAM1, MMP2, IL1A/IL1B, IL6, CXCL8, TNF, F3, EDN1 and THBD.
RELA/NFKB1 induces expression of AGER, VEGFA group, CCL2, SERPINE1, SELE, VCAM1, ICAM1, MMP2, IL1A/IL1B, IL6, CXCL8, TNF, F3, EDN1 and THBD.
MAPK1/MAPK3 indirectly activates JUN/103014668 [JUN] and RELA/NFKB1.
MAPK1/MAPK3 indirectly activates SMAD2/SMAD3 by phosphorylation.
MAPK8/MAPK9/MAPK10 indirectly activates JUN/103014668 [JUN] and RELA/NFKB1.
[Protein]-N(epsilon)-(carboxymethyl)lysine/[Protein]-N(epsilon)-(carboxyethyl)lysine/[Protein]-pyrraline activates AGER.
AGER activates NOX1/CYBB/NOX4 and DIAPH1.
AGER indirectly activates PLCD1 group (PLCD1, PLCD3, PLCD4, PLCB4, PLCB3, PLCB2, PLCB1, PLCG1, PLCG2, PLCE1) and PIK3CA group (PIK3CA, PIK3CB, PIK3CD, PIK3R1, PIK3R3, PIK3R2).
AGER activates JAK2 by phosphorylation.
PLCD1 group activates Diacylglycerol and D-myo-Inositol 1,4,5-trisphosphate.
Diacylglycerol activates PRKCA group.
DIAPH1 indirectly activates RAC1/CDC42.
RAC1/CDC42 indirectly activates MAPK8/MAPK9/MAPK10 and MAPK13 group.
PIK3CA group indirectly activates AKT3/AKT2/AKT1 and CASP3/LOC102999375.
AKT3/AKT2/AKT1 indirectly activates RELA/NFKB1.
JAK2 activates STAT3, STAT1/STAT3 and 103015475 [STAT5A]/103020607 [STAT5A] by phosphorylation.
STAT3 induces expression of PIM1 and NFATC1.
PIM1 indirectly activates NFATC1.
103015475 [STAT5A]/103020607 [STAT5A] induces expression of CCND1.
STAT1/STAT3 induces expression of COL1A2/COL1A1.
HRAS/KRAS/NRAS indirectly activates MAPK1/MAPK3 and MAPK13 group.
N-Acylsphingosine indirectly activates MAPK8/MAPK9/MAPK10 and MAPK13 group.
MAPK13 group indirectly activates FOXO1 and BAX.
MAPK13 group indirectly inhibits BCL2.
BAX indirectly activates CASP3/LOC102999375.
BCL2 indirectly activates CASP3/LOC102999375.
MAPK8/MAPK9/MAPK10 indirectly activates FOXO1 and BAX.
MAPK8/MAPK9/MAPK10 indirectly inhibits BCL2.
NOS3 indirectly activates MAPK13 group and MAPK8/MAPK9/MAPK10.
AGER indirectly activates PRKCB.
PRKCB indirectly activates MAPK8/MAPK9/MAPK10.
MAPK8/MAPK9/MAPK10 indirectly activates EGR1/103007083 [EGR1].

## Genes
PIK3CA (103012691): phosphatidylinositol-4,5-bisphosphate 3-kinase catalytic subunit alpha [K00922; EC 2.7.1.153]
PIK3CB (103012931): phosphatidylinositol-4,5-bisphosphate 3-kinase catalytic subunit beta [K00922; EC 2.7.1.153]
PIK3CD (103014043): phosphatidylinositol-4,5-bisphosphate 3-kinase catalytic subunit delta [K00922; EC 2.7.1.153]
PLCG1 (103016663): phospholipase C gamma 1 [K01116; EC 3.1.4.11]
MMP2 (103016736): matrix metallopeptidase 2 [K01398; EC 3.4.24.24]
CDK4 (103000540): cyclin dependent kinase 4 [K02089; EC 2.7.11.22]
103010593: cyclin-dependent kinase 4-like [K02089; EC 2.7.11.22]
BAX (103019528): BCL2 associated X, apoptosis regulator [K02159]
BCL2 (103015542): BCL2, apoptosis regulator [K02161]
LOC102999375 (102999375): caspase 3 [K02187; EC 3.4.22.56]
CASP3 (103019939): caspase 3 [K02187; EC 3.4.22.56]
NFKB1 (102999230): nuclear factor kappa B subunit 1 [K02580]
PIK3R1 (103007464): phosphoinositide-3-kinase regulatory subunit 1 [K02649]
PIK3R3 (103008077): phosphoinositide-3-kinase regulatory subunit 3 [K02649]
PIK3R2 (103009307): phosphoinositide-3-kinase regulatory subunit 2 [K02649]
PRKCA (103004532): protein kinase C alpha [K02677; EC 2.7.11.13]
HRAS (103006545): HRas proto-oncogene, GTPase [K02833]
TNF (103005897): tumor necrosis factor [K03156]
F3 (103015429): coagulation factor III, tissue factor [K03901]
THBD (103012848): thrombomodulin [K03907]
SERPINE1 (103019421): serpin family E member 1 [K03982]
AGTR1 (103001868): angiotensin II receptor type 1 [K04166]
MAPK1 (102999619): mitogen-activated protein kinase 1 [K04371; EC 2.7.11.24]
MAPK3 (103002590): mitogen-activated protein kinase 3 [K04371; EC 2.7.11.24]
IL1A (103008155): interleukin 1 alpha [K04383]
TGFBR2 (103005777): transforming growth factor beta receptor 2 [K04388; EC 2.7.11.30]
RAC1 (103007995): ras-related C3 botulinum toxin substrate 1 (rho family, small GTP binding protein Rac1) [K04392]
CDC42 (103008817): cell division cycle 42 [K04393]
MAPK8 (102997603): mitogen-activated protein kinase 8 [K04440; EC 2.7.11.24]
MAPK9 (103007019): mitogen-activated protein kinase 9 [K04440; EC 2.7.11.24]
MAPK10 (103008728): mitogen-activated protein kinase 10 [K04440; EC 2.7.11.24]
102999798: mitogen-activated protein kinase 12-like [K04441; EC 2.7.11.24]
MAPK13 (103002378): mitogen-activated protein kinase 13 [K04441; EC 2.7.11.24]
MAPK14 (103008537): mitogen-activated protein kinase 14 [K04441; EC 2.7.11.24]
MAPK11 (103009561): p38 MAP kinase [K04441; EC 2.7.11.24]
MAPK12 (103009947): mitogen-activated protein kinase 12 [K04441; EC 2.7.11.24]
NFATC1 (102999338): nuclear factor of activated T-cells 1 [K04446]
JAK2 (103016904): Janus kinase 2 [K04447; EC 2.7.10.2]
JUN (103001311): transcription factor AP-1-like [K04448]
103014668: transcription factor AP-1-like [K04448]
AKT3 (103002026): AKT serine/threonine kinase 3 [K04456; EC 2.7.11.1]
AKT2 (103004139): AKT serine/threonine kinase 2 [K04456; EC 2.7.11.1]
AKT1 (103013147): AKT serine/threonine kinase 1 [K04456; EC 2.7.11.1]
SMAD2 (103005078): SMAD family member 2 [K04500]
SMAD4 (103014916): SMAD family member 4 [K04501]
CCND1 (103013404): cyclin D1 [K04503]
IL1B (103008438): interleukin 1 beta [K04519]
TGFBR1 (102999446): transforming growth factor beta receptor 1 [K04674; EC 2.7.11.30]
STAT3 (102997405): signal transducer and activator of transcription 3-like [K04692]
STAT3 (103008157): signal transducer and activator of transcription 3 (acute-phase response factor) [K04692]
PIM1 (103000451): Pim-1 proto-oncogene, serine/threonine kinase [K04702; EC 2.7.11.1]
RELA (103019614): RELA proto-oncogene, NF-kB subunit [K04735]
IL6 (103008558): interleukin 6 [K05405]
VEGFA (103008131): vascular endothelial growth factor A [K05448]
VEGFD (103007348): vascular endothelial growth factor D [K05449]
VEGFC (103014140): vascular endothelial growth factor C [K05449]
FN1 (103018975): fibronectin 1 [K05717]
DIAPH1 (103011806): diaphanous related formin 1 [K05740]
PLCD1 (103014054): phospholipase C delta 1 [K05857; EC 3.1.4.11]
PLCD3 (103014562): phospholipase C delta 3 [K05857; EC 3.1.4.11]
PLCD4 (103019165): phospholipase C delta 4 [K05857; EC 3.1.4.11]
PLCB4 (102997432): phospholipase C beta 4 [K05858; EC 3.1.4.11]
PLCB3 (103006361): phospholipase C beta 3 [K05858; EC 3.1.4.11]
PLCB2 (103007077): phospholipase C beta 2 [K05858; EC 3.1.4.11]
PLCB1 (103020805): phospholipase C beta 1 [K05858; EC 3.1.4.11]
PLCG2 (103014764): phospholipase C gamma 2 [K05859; EC 3.1.4.11]
PLCE1 (103016185): phospholipase C epsilon 1 [K05860; EC 3.1.4.11]
PRKCD (103000809): protein kinase C delta [K06068; EC 2.7.11.13]
COL1A2 (103006766): collagen type I alpha [K06236]
COL1A1 (103019929): collagen type I alpha [K06236]
COL4A5 (103009501): collagen type IV alpha 5 chain [K06237]
COL4A1 (103009884): collagen type IV alpha 1 chain [K06237]
COL4A6 (103009983): collagen type IV alpha 6 chain [K06237]
COL4A2 (103010470): collagen type IV alpha 2 chain [K06237]
COL4A4 (103010606): collagen type IV alpha 4 chain [K06237]
COL4A3 (103020723): collagen type IV alpha 3 chain [K06237]
ICAM1 (103020269): intercellular adhesion molecule 1 [K06490]
SELE (103012945): selectin E [K06494]
VCAM1 (103002158): vascular cell adhesion molecule 1 [K06527]
CDKN1B (103001464): cyclin dependent kinase inhibitor 1B [K06624]
FOXO1 (103020667): forkhead box O1 [K07201]
KRAS (103015457): KRAS proto-oncogene, GTPase [K07827]
NRAS (103004931): neuroblastoma RAS viral oncogene homolog [K07828]
NOX1 (103009515): NADPH oxidase 1 [K08008]
103007083: early growth response protein 1-like [K09203]
EGR1 (103015721): early growth response 1 [K09203]
AGT (103008704): angiotensinogen [K09821]
CXCL8 (103006782): C-X-C motif chemokine ligand 8 [K10030]
STAT1 (103013781): signal transducer and activator of transcription 1-like [K11220]
103015475: signal transducer and activator of transcription 5A-like [K11223]
103020607: signal transducer and activator of transcription 5A-like [K11223]
NOS3 (103017861): nitric oxide synthase 3 [K13242; EC 1.14.13.39]
TGFB1 (103002687): transforming growth factor beta 1 [K13375]
TGFB2 (103001453): transforming growth factor beta 2 [K13376]
TGFB3 (103001029): transforming growth factor beta 3 [K13377]
CCL2 (103014608): C-C motif chemokine ligand 2 [K14624]
EDN1 (103016665): endothelin 1 [K16366]
VEGFB (103008905): vascular endothelial growth factor B [K16858]
PRKCE (103006250): protein kinase C epsilon [K18050; EC 2.7.11.13]
PRKCZ (103004909): protein kinase C zeta [K18952; EC 2.7.11.13]
PRKCB (103012542): protein kinase C beta [K19662; EC 2.7.11.13]
103000818: collagen type III alpha [K19720]
COL3A1 (103002456): collagen type III alpha [K19720]
AGER (103013422): receptor for advanced glycosylation end products [K19722]
CYBB (103009523): cytochrome b-245 heavy chain-like [K21421; EC 1.-.-.-]
NOX4 (103016086): NADPH oxidase 4 [K21423; EC 1.6.3.-]
SMAD3 (103019152): SMAD family member 3 [K23605]
